Organism: Salidesulfovibrio onnuriiensis IOR2, genome GCF_008001235.1 (Thermodesulfobacteriota); 21 of 21 orthologous groups of one pathway present.

- RpsA, Ribosomal protein S1 (COG0539): FGL65_RS00950 (WP_147818993.1, 577 aa), FGL65_RS13370 (WP_147821702.1, 489 aa)
- RpsB, Ribosomal protein S2 (COG0052): FGL65_RS14395 (WP_147821970.1, 257 aa)
- RpsC, Ribosomal protein S3 (COG0092): FGL65_RS14875 (WP_147822057.1, 213 aa)
- RpsD, Ribosomal protein S4 or related protein (COG0522): FGL65_RS14775 (WP_147822040.1, 208 aa)
- RpsE, Ribosomal protein S5 (COG0098): FGL65_RS14820 (WP_147822783.1, 163 aa)
- RpsF, Ribosomal protein S6 (COG0360): FGL65_RS10090 (WP_147821084.1, 97 aa)
- RpsG, Ribosomal protein S7 (COG0049): FGL65_RS14920 (WP_147822066.1, 156 aa)
- RpsH, Ribosomal protein S8 (COG0096): FGL65_RS14835 (WP_147822049.1, 127 aa)
- RpsI, Ribosomal protein S9 (COG0103): FGL65_RS15585 (WP_147822183.1, 129 aa)
- RpsJ, Ribosomal protein S10 (COG0051): FGL65_RS14910 (WP_147822064.1, 105 aa)
- RpsK, Ribosomal protein S11 (COG0100): FGL65_RS14780 (WP_147822041.1, 127 aa)
- RpsL, Ribosomal protein S12 (COG0048): FGL65_RS14925 (WP_147822067.1, 123 aa)
- RpsM, Ribosomal protein S13 (COG0099): FGL65_RS14785 (WP_147822042.1, 124 aa)
- RpsN, Ribosomal protein S14 (COG0199): FGL65_RS14840 (WP_147822050.1, 61 aa)
- RpsO, Ribosomal protein S15P/S13E (COG0184): FGL65_RS14050 (WP_147821905.1, 89 aa)
- RpsP, Ribosomal protein S16 (COG0228): FGL65_RS05565 (WP_147820063.1, 79 aa)
- RpsQ, Ribosomal protein S17 (COG0186): FGL65_RS14860 (WP_147822054.1, 88 aa)
- RpsR, Ribosomal protein S18 (COG0238): FGL65_RS10085 (WP_147821083.1, 87 aa)
- RpsS, Ribosomal protein S19 (COG0185): FGL65_RS14885 (WP_147822059.1, 91 aa)
- RpsT, Ribosomal protein S20 (COG0268): FGL65_RS12615 (WP_147821535.1, 88 aa)
- RpsU, Ribosomal protein S21 (COG0828): FGL65_RS11850 (WP_147821398.1, 66 aa)

Pathway or system: Ribosome 30S subunit.
